Ethanolamine degradation in Streptomyces monashensis

Class: Amine and polyamine degradation. Proteins placed by automatic annotation (unreviewed entries).

Member: ethanolamine ammonia-lyase (EC 4.3.1.7). Genes: eutB (BIV23_32960, A0A1S2PRB5), eutC (BIV23_32955, A0A1S2PRG5)
  ethanolamine = acetaldehyde + NH4(+) [RHEA:15313]
